Organism: Aramus guarauna. Proteins placed by automatic annotation (unreviewed entries).

Sub-pathway: L-asparagine from L-aspartate (L-Gln route)
Step 1 of 1: asparagine synthase (glutamine-hydrolyzing) (EC 6.3.5.4). Genes: Asns (ARAGUA_R11014, A0A7L1SN75)
  L-aspartate + L-glutamine + ATP + H2O = L-asparagine + L-glutamate + AMP + diphosphate + H(+) [RHEA:12228]

Pathway: L-asparagine biosynthesis (amino-acid biosynthesis) in Aramus guarauna.
